Methylamine degradation in Micromonospora matsumotoense

Class: One-carbon metabolism. Proteins placed by automatic annotation (unreviewed entries).

Other members. Genes: GA0070216_117128 (A0A1C5AI64)
